Malonyl-CoA biosynthesis in Actinokineospora bangkokensis

Class: Lipid metabolism. Proteins placed by automatic annotation (unreviewed entries).

Other members. Genes: BJP25_14930 (A0A1Q9LNK7)
